One subsystem of EMBL GEMs Tropicimonas isoalkanivorans DSM 19548, a genome-scale metabolic model of Tropicimonas isoalkanivorans DSM 19548: 11 reactions and 9 genes.
The model file names no subsystems; reactions are grouped by the subsystem or pathway that their identifiers have in BiGG, VMH, KEGG or MetaCyc, so a group may be only a fragment of its pathway.

- D-Arabinose 5-phosphate + H2O + Phosphoenolpyruvate -> 3-Deoxy-D-manno-octulosonate 8-phosphate + Phosphate in the cytosol. 3-deoxy -D-manno-octulosonic -acid 8-phosphate synthase (EC 2.5.1.55), encoded by WP_093360060.1.
- H2O + 3-Deoxy-D-manno-octulosonate 8-phosphate -> 3-Deoxy-D-manno-2-octulosonate + Phosphate in the cytosol. 3-deoxy-manno-octulosonate-8-phosphatase (EC 3.1.3.45), no gene assigned.
- CTP + 3-Deoxy-D-manno-2-octulosonate -> CMP-3-deoxy-D-manno-octulosonate + Diphosphate in the cytosol. 3-deoxy-manno-octulosonate cytidylyltransferase (EC 2.7.7.38), encoded by WP_093361493.1.
- CMP-3-deoxy-D-manno-octulosonate + 2,3,2'3'-Tetrakis(beta-hydroxymyristoyl)-D-glucosaminyl-1,6-beta-D-glucosamine 1,4'-bisphosphate -> CMP + H+ + KDO-lipid IV(A) in the cytosol. 3-deoxy-D-manno-octulosonic acid transferase (EC 2.4.99.12), encoded by WP_093361761.1.
- CMP-3-deoxy-D-manno-octulosonate + KDO-lipid IV(A) -> CMP + H+ + KDO(2)-lipid IV(A) in the cytosol. 3-deoxy-D-manno-octulosonic acid transferase (EC 2.4.99.13), encoded by WP_093361761.1.
- (R)-3-Hydroxytetradecanoyl-[acyl-carrier protein] + UDP-N-acetyl-D-glucosamine <-> Acyl carrier protein + UDP-3-O-(3-hydroxytetradecanoyl)-N-acetylglucosamine in the cytosol. UDP-N-acetylglucosamine acyltransferase (EC 2.3.1.129), encoded by WP_093361005.1 or (WP_093359256.1 and WP_093361005.1).
- H2O + UDP-3-O-(3-hydroxytetradecanoyl)-N-acetylglucosamine -> Acetate + UDP-3-O-(3-hydroxytetradecanoyl)-D-glucosamine in the cytosol. UDP-3-O-acetylglucosamine deacetylase (EC 3.5.1.108), encoded by WP_093359761.1.
- (R)-3-Hydroxytetradecanoyl-[acyl-carrier protein] + UDP-3-O-(3-hydroxytetradecanoyl)-D-glucosamine -> Acyl carrier protein + H+ + UDP-2,3-bis(3-hydroxytetradecanoyl)glucosamine in the cytosol. UDP-3-O-(3-hydroxymyristoyl)glucosamine acyltransferase (EC 2.3.1.191), encoded by WP_093359052.1.
- 2,3-Bis(3-hydroxytetradecanoyl)-beta-D-glucosaminyl 1-phosphate + UDP-2,3-bis(3-hydroxytetradecanoyl)glucosamine -> H+ + Lipid A Disaccharide + UDP in the cytosol. Lipid A disaccaride synthase (EC 2.4.1.182), encoded by WP_093360895.1.
- ATP + Lipid A Disaccharide -> ADP + H+ + 2,3,2'3'-Tetrakis(beta-hydroxymyristoyl)-D-glucosaminyl-1,6-beta-D-glucosamine 1,4'-bisphosphate in the cytosol. Tetraacyldisaccharide 4'kinase (EC 2.7.1.130), encoded by WP_093361106.1.
- H2O + UDP-2,3-bis(3-hydroxytetradecanoyl)glucosamine -> 2 H+ + 2,3-Bis(3-hydroxytetradecanoyl)-beta-D-glucosaminyl 1-phosphate + UMP in the cytosol. UDP-sugar hydrolase (EC 3.6.1.54), no gene assigned.

Subsystem: Lipopolysaccharide Biosynthesis / Recycling